Organism: Mus musculus (translated from human by orthology)
Evidence: text mining, prediction, high-throughput screens or automatic expansion of pathway diagrams; not curated as such by hand

Text-mined or predicted regulation:
Camta1 (Calmodulin-binding transcription activator 1) induces transcription of [this gene product] [ExTRI; PMID 23547968]
Rbpj (Recombining binding protein suppressor of hairless) induces transcription of [this gene product] [ExTRI; PMID 23547968]
Smarcc1 (SWI/SNF complex subunit SMARCC1) induces transcription of [this gene product] [GEREDB; PMID 19033529]
Transcription factors without a cited paper, each regulates transcription of [this gene product]: Ctcf, Ets1, Foxa1, Stat1, Tfap2c [PAZAR, DoRothEA confidence D]; Nrf1 [ENCODE-proximal]; Zbtb11 [ReMap, DoRothEA confidence D]

Target: Rab18
Identifier: A0A3Q4EI12